Organism: Glycine max
Source: MapMan bin assignment (MapMan store resource 533)

Catalytic component CDKA (4):
LOC100782865, LOC100795755, LOC100780359, LOC100127418

Catalytic component CDKB (4):
- LOC100795734 (cell division control protein 2 homolog D)
- LOC100799839 (cyclin-dependent kinase B2-2)
- LOC100805119 (cell division control protein 2 homolog C)
- LOC547738 (cyclin-dependent kinases CDKB)

Catalytic component CDKC (3):
LOC100780860, LOC100793565, LOC100795971

Catalytic component CDKD (4):
LOC100814263, glyma.07g100200, glyma.08g050900, LOC100786357

Catalytic component CDKE (3):
- LOC100794990 (cyclin-dependent kinase E-1)
- LOC100807993 (cyclin-dependent kinase E-1)
- LOC100813433 (cyclin-dependent kinase E-1)

Catalytic component CDKF (5):
- glyma.20g075700
- LOC100776564 (cyclin-dependent kinase F-1)
- LOC100801952 (cyclin-dependent kinase F-1)
- LOC100802698 (cyclin-dependent kinase F-1)
- LOC548056 (CDK-activating kinase)

Catalytic component CDKG (6):
LOC100814438, LOC100788840, LOC100792524, LOC100808571, LOC100812800, LOC100793729

Scaffolding component CKS (3):
LOC547737, LOC100786340, LOC100789531

MapMan bin: Cell division > cell cycle organisation > cell cycle control > CYCLIN-dependent protein kinase complex
Identifier: 13.2.1.2
Parent bin: Cell division > cell cycle organisation > cell cycle control
Child terms with annotated genes: Cell division > cell cycle organisation > cell cycle control > CYCLIN-dependent protein kinase complex > catalytic component CDKA (4); Cell division > cell cycle organisation > cell cycle control > CYCLIN-dependent protein kinase complex > catalytic component CDKB (4); Cell division > cell cycle organisation > cell cycle control > CYCLIN-dependent protein kinase complex > catalytic component CDKC (3); Cell division > cell cycle organisation > cell cycle control > CYCLIN-dependent protein kinase complex > catalytic component CDKD (4); Cell division > cell cycle organisation > cell cycle control > CYCLIN-dependent protein kinase complex > catalytic component CDKE (3); Cell division > cell cycle organisation > cell cycle control > CYCLIN-dependent protein kinase complex > catalytic component CDKF (5); Cell division > cell cycle organisation > cell cycle control > CYCLIN-dependent protein kinase complex > catalytic component CDKG (6); Cell division > cell cycle organisation > cell cycle control > CYCLIN-dependent protein kinase complex > scaffolding component CKS (3)
